Coenzyme A biosynthesis in Alkalibacterium gilvum

Class: Cofactor biosynthesis. Proteins placed by automatic annotation (unreviewed entries).

Sub-pathway: CoA from (R)-pantothenate
Step 1 of 5: pantothenate kinase (EC 2.7.1.33). Genes: coaA (SAMN04488113_13022, A0A1H6UP30)
  (R)-pantothenate + ATP = (R)-4'-phosphopantothenate + ADP + H(+) [RHEA:16373]
Step 3 of 5: phosphopantothenoylcysteine decarboxylase (EC 4.1.1.36); phosphopantothenate--cysteine ligase (CTP) (EC 6.3.2.5). Genes: coaBC (SAMN04488113_10114, A0A1H6QVW0)
  N-[(R)-4-phosphopantothenoyl]-L-cysteine + H(+) = (R)-4'-phosphopantetheine + CO2 [RHEA:16793]
  (R)-4'-phosphopantothenate + L-cysteine + CTP = N-[(R)-4-phosphopantothenoyl]-L-cysteine + CMP + diphosphate + H(+) [RHEA:19397]
Step 4 of 5: pantetheine-phosphate adenylyltransferase (EC 2.7.7.3). Genes: coaD (SAMN04488113_12218, A0A1H6TY41)
  (R)-4'-phosphopantetheine + ATP + H(+) = 3'-dephospho-CoA + diphosphate [RHEA:19801]
Step 5 of 5: dephospho-CoA kinase (EC 2.7.1.24). Genes: coaE (SAMN04488113_11930, A0A1H6TIN3)
  3'-dephospho-CoA + ATP = ADP + CoA + H(+) [RHEA:18245]
